EMBL GEMs Pseudooceanicola nanhaiensis DSM 18065: Glycine and Serine Metabolism
Organism: Pseudooceanicola nanhaiensis DSM 18065
10 reactions and 10 genes.
The model file names no subsystems; reactions are grouped by the subsystem or pathway that their identifiers have in BiGG, VMH, KEGG or MetaCyc, so a group may be only a fragment of its pathway.

- L-Alanine + Glyoxylate ⇌ Glycine + Pyruvate in the cytosol. Alanine glyoxylate aminotransferase  irreversible (EC 2.6.1.44), encoded by Q344_RS0115735 [WP_028287589_1].
- L-Serine + 5,6,7,8-Tetrahydrofolate ⇌ Glycine + H2O + 5,10-Methylenetetrahydrofolate in the cytosol. Glycine hydroxymethyltransferase, reversible (EC 2.1.2.1), encoded by glyA [WP_028286499_1].
- Acetyl-CoA + Glycine ⇌ L-2-Amino-3-oxobutanoate + CoA in the cytosol. Glycine C-acetyltransferase (EC 2.3.1.37), encoded by WP_051630823.1.
- NADP+ + D-Serine ⇌ 2-Aminomalonate semialdehyde + H+ + NADPH in the cytosol. D-serine dehydrogenase, encoded by Q344_RS0115960 [WP_028287628_1].
- NADP+ + L-Serine ⇌ 2-Aminomalonate semialdehyde + H+ + NADPH in the cytosol. L-serine dehydrogenase (EC 1.1.1.276), encoded by Q344_RS0115960 [WP_028287628_1].
- ATP + (R)-Glycerate → D-Glycerate 2-phosphate + ADP + H+ in the cytosol. Glycerate kinase (EC 2.7.1.31), encoded by Q344_RS0110910 [WP_028286729_1].
- 3-Phospho-D-glycerate + NAD+ → 3-Phosphohydroxypyruvate + H+ + NADH in the cytosol. Phosphoglycerate dehydrogenase (EC 1.1.1.95), encoded by serA [WP_028286755_1].
- 3-Phosphohydroxypyruvate + L-Glutamate → 2-Oxoglutarate + O-Phospho-L-serine in the cytosol. Phosphoserine transaminase (EC 2.6.1.52), encoded by Q344_RS0111060 [WP_028286754_1].
- H2O + O-Phospho-L-serine → Phosphate + L-Serine in the cytosol. Phosphoserine phosphatase (L-serine) (EC 3.1.3.3), encoded by serB [WP_028286753_1].
- L-Serine → Ammonium + Pyruvate in the cytosol. L-serine deaminase (EC 4.3.1.19), encoded by Q344_RS0115155 [WP_028287489_1] or eutB [WP_036539189_1].

Genes: Q344_RS0115735, Q344_RS0115960, glyA, WP_051630823.1, Q344_RS0110910, serA, Q344_RS0111060, serB, Q344_RS0115155, eutB